Pathway: Aminoacyl-tRNA biosynthesis - Paracoccus seriniphilus
KEGG pathway psew00970
Organism: Paracoccus seriniphilus (Prokaryotes > Bacteria > Alphaproteobacteria > Paracoccus)
The steps and any description are KEGG's general ones. This genome's genes are matched to them by orthology.
Class: Genetic Information Processing > Translation

## Reactions
* L-Tyrosine => L-Tyrosyl-tRNA(Tyr). ATP + L-Tyrosine + tRNA(Tyr) <=> AMP + Diphosphate + L-Tyrosyl-tRNA(Tyr) (R02918, EC 6.1.1.1). Catalysed by tyrosyl-tRNA synthetase: JHW44_19110.
* L-Alanine => L-Alanyl-tRNA. ATP + L-Alanine + tRNA(Ala) <=> AMP + Diphosphate + L-Alanyl-tRNA (R03038, EC 6.1.1.7). Catalysed by alanyl-tRNA synthetase: alaS (JHW44_10380).
* L-Arginine => L-Arginyl-tRNA(Arg). ATP + L-Arginine + tRNA(Arg) <=> AMP + Diphosphate + L-Arginyl-tRNA(Arg) (R03646, EC 6.1.1.19). Catalysed by arginyl-tRNA synthetase: JHW44_11805.
* L-Asparaginyl-tRNA(Asn) => L-Aspartyl-tRNA(Asn). L-Asparaginyl-tRNA(Asn) + L-Glutamate + Orthophosphate + ADP <=> L-Aspartyl-tRNA(Asn) + L-Glutamine + ATP + H2O (R04212, EC 6.3.5.6). Catalysed by aspartyl-tRNA(Asn)/glutamyl-tRNA(Gln) amidotransferase subunit A: gatA (JHW44_09405), JHW44_15765, JHW44_19265, JHW44_00260; aspartyl-tRNA(Asn)/glutamyl-tRNA(Gln) amidotransferase subunit B: gatB (JHW44_10365); aspartyl-tRNA(Asn)/glutamyl-tRNA(Gln) amidotransferase subunit C: gatC (JHW44_09410).
* L-Cysteine => L-Cysteinyl-tRNA(Cys). ATP + L-Cysteine + tRNA(Cys) <=> AMP + Diphosphate + L-Cysteinyl-tRNA(Cys) (R03650, EC 6.1.1.16). Catalysed by cysteinyl-tRNA synthetase: JHW44_09970.
* Glutaminyl-tRNA => L-Glutamyl-tRNA(Gln). Glutaminyl-tRNA + L-Glutamate + Orthophosphate + ADP <=> L-Glutamyl-tRNA(Gln) + L-Glutamine + ATP + H2O (R03905, EC 6.3.5.7). Catalysed by aspartyl-tRNA(Asn)/glutamyl-tRNA(Gln) amidotransferase subunit A: gatA, JHW44_15765, JHW44_19265, JHW44_00260; aspartyl-tRNA(Asn)/glutamyl-tRNA(Gln) amidotransferase subunit B: gatB; aspartyl-tRNA(Asn)/glutamyl-tRNA(Gln) amidotransferase subunit C: gatC.
* Glycine => Glycyl-tRNA(Gly). ATP + Glycine + tRNA(Gly) <=> AMP + Diphosphate + Glycyl-tRNA(Gly) (R03654, EC 6.1.1.14). Catalysed by glycyl-tRNA synthetase alpha chain: JHW44_07925; glycyl-tRNA synthetase beta chain: JHW44_07935.
* L-Histidine => L-Histidyl-tRNA(His). ATP + L-Histidine + tRNA(His) <=> AMP + Diphosphate + L-Histidyl-tRNA(His) (R03655, EC 6.1.1.21). Catalysed by histidyl-tRNA synthetase: JHW44_09180.
* L-Isoleucine => L-Isoleucyl-tRNA(Ile). ATP + L-Isoleucine + tRNA(Ile) <=> AMP + Diphosphate + L-Isoleucyl-tRNA(Ile) (R03656, EC 6.1.1.5). Catalysed by isoleucyl-tRNA synthetase: JHW44_11575.
* L-Leucine => L-Leucyl-tRNA. ATP + L-Leucine + tRNA(Leu) <=> AMP + Diphosphate + L-Leucyl-tRNA (R03657, EC 6.1.1.4). Catalysed by leucyl-tRNA synthetase: JHW44_00175.
* L-Lysine => L-Lysyl-tRNA. ATP + L-Lysine + tRNA(Lys) <=> AMP + Diphosphate + L-Lysyl-tRNA (R03658, EC 6.1.1.6). Catalysed by lysyl-tRNA synthetase, class I: JHW44_08315.
* L-Methionine => L-Methionyl-tRNA. ATP + L-Methionine + tRNA(Met) <=> AMP + Diphosphate + L-Methionyl-tRNA (R03659, EC 6.1.1.10). Catalysed by methionyl-tRNA synthetase: JHW44_02960.
* L-Methionyl-tRNA + 10-Formyltetrahydrofolate <=> Tetrahydrofolate + N-Formylmethionyl-tRNA (R03940, EC 2.1.2.9). Catalysed by methionyl-tRNA formyltransferase: JHW44_02530.
* L-Phenylalanine => L-Phenylalanyl-tRNA(Phe). ATP + L-Phenylalanine + tRNA(Phe) <=> AMP + Diphosphate + L-Phenylalanyl-tRNA(Phe) (R03660, EC 6.1.1.20). Catalysed by phenylalanyl-tRNA synthetase alpha chain: pheS (JHW44_10195); phenylalanyl-tRNA synthetase beta chain: JHW44_05090.
* L-Proline => L-Prolyl-tRNA(Pro). ATP + L-Proline + tRNA(Pro) <=> AMP + Diphosphate + L-Prolyl-tRNA(Pro) (R03661, EC 6.1.1.15). Catalysed by prolyl-tRNA synthetase: JHW44_07360.
* L-Serine => L-Seryl-tRNA(Ser). ATP + L-Serine + tRNA(Ser) <=> AMP + Diphosphate + L-Seryl-tRNA(Ser) (R03662, EC 6.1.1.11). Catalysed by seryl-tRNA synthetase: serS (JHW44_02770).
* L-Threonine => L-Threonyl-tRNA(Thr). ATP + L-Threonine + tRNA(Thr) <=> AMP + Diphosphate + L-Threonyl-tRNA(Thr) (R03663, EC 6.1.1.3). Catalysed by threonyl-tRNA synthetase: thrS (JHW44_06915).
* L-Tryptophan => L-Tryptophanyl-tRNA(Trp). ATP + L-Tryptophan + tRNA(Trp) <=> AMP + Diphosphate + L-Tryptophanyl-tRNA(Trp) (R03664, EC 6.1.1.2). Catalysed by tryptophanyl-tRNA synthetase: trpS (JHW44_07070), trpS (JHW44_10785).
* L-Valine => L-Valyl-tRNA(Val). ATP + L-Valine + tRNA(Val) <=> AMP + Diphosphate + L-Valyl-tRNA(Val) (R03665, EC 6.1.1.9). Catalysed by valyl-tRNA synthetase: JHW44_12305.
* L-Aspartate => L-Aspartyl-tRNA(Asp). tRNA(Asp) + L-Aspartate + ATP <=> L-Aspartyl-tRNA(Asp) + Diphosphate + AMP (R05577, EC 6.1.1.12). Catalysed by aspartyl-tRNA synthetase: aspS (JHW44_04375).
* L-Glutamate => L-Glutamyl-tRNA(Glu). tRNA(Glu) + L-Glutamate + ATP <=> L-Glutamyl-tRNA(Glu) + Diphosphate + AMP (R05578, EC 6.1.1.17). Catalysed by glutamyl-tRNA synthetase: JHW44_11865, JHW44_01330.
* L-Serine => L-Seryl-tRNA(Sec). ATP + L-Serine + tRNA(Sec) <=> AMP + Diphosphate + L-Seryl-tRNA(Sec) (R08218, EC 6.1.1.11). Catalysed by seryl-tRNA synthetase: serS.

## Other genes on the map
* JHW44_10135: tRNA-Ala [K14218]
* JHW44_20115: tRNA-Ala [K14218]
* JHW44_01380: tRNA-Ala [K14218]
* JHW44_00045: tRNA-Ala [K14218]
* JHW44_04495: tRNA-Ala [K14218]
* JHW44_07580: tRNA-Arg [K14219]
* JHW44_04220: tRNA-Arg [K14219]
* JHW44_12415: tRNA-Arg [K14219]
* JHW44_04980: tRNA-Arg [K14219]
* JHW44_04275: tRNA-Asn [K14220]
* JHW44_19095: tRNA-Asp [K14221]
* JHW44_19100: tRNA-Asp [K14221]
* JHW44_09085: tRNA-Cys [K14222]
* JHW44_11405: tRNA-Gln [K14223]
* JHW44_09415: tRNA-Glu [K14224]
* JHW44_05095: tRNA-Gly [K14225]
* JHW44_05310: tRNA-Gly [K14225]
* JHW44_07555: tRNA-Gly [K14225]
* JHW44_07710: tRNA-His [K14226]
* JHW44_00050: tRNA-Ile [K14227]
* JHW44_01375: tRNA-Ile [K14227]
* JHW44_20110: tRNA-Ile [K14227]
* JHW44_12760: tRNA-Leu [K14228]
* JHW44_02950: tRNA-Leu [K14228]
* JHW44_05680: tRNA-Leu [K14228]
* JHW44_05860: tRNA-Leu [K14228]
* JHW44_04490: tRNA-Leu [K14228]
* JHW44_01495: tRNA-Lys [K14229]
* JHW44_20130: tRNA-Met [K14230]
* JHW44_00030: tRNA-Met [K14230]
* JHW44_09860: tRNA-Ile [K14230]
* JHW44_01320: tRNA-Met [K14230]
* JHW44_01395: tRNA-Met [K14230]
* JHW44_10565: tRNA-Phe [K14231]
* JHW44_00475: tRNA-Pro [K14232]
* JHW44_05675: tRNA-Pro [K14232]
* JHW44_11765: tRNA-Pro [K14232]
* JHW44_07420: tRNA-Ser [K14233]
* JHW44_08835: tRNA-Ser [K14233]
* JHW44_06790: tRNA-Ser [K14233]
* JHW44_06955: tRNA-Ser [K14233]
* JHW44_02945: tRNA-Thr [K14234]
* JHW44_06060: tRNA-Thr [K14234]
* JHW44_09260: tRNA-Thr [K14234]
* JHW44_03110: tRNA-Trp [K14235]
* JHW44_11430: tRNA-Tyr [K14236]
* JHW44_04055: tRNA-Val [K14237]
* JHW44_04300: tRNA-Val [K14237]
* JHW44_01735: tRNA-Val [K14237]
